MapMan bin: Carbohydrate metabolism > nucleotide sugar biosynthesis > GDP-L-fucose biosynthesis > de novo biosynthesis > GDP-L-fucose synthase
Species: Avicennia marina
Database: MapMan bin assignment (PLAZA 5.0)
Identifier: 3.13.2.1.2
Parent bin: Carbohydrate metabolism > nucleotide sugar biosynthesis > GDP-L-fucose biosynthesis > de novo biosynthesis

Genes assigned to this bin (1):
- MSTRG.6169
